Phosphotransferase system (PTS) - Streptomyces avermitilis
KEGG pathway sma02060
Organism: Streptomyces avermitilis (Prokaryotes > Bacteria > Actinomycetota > Streptomyces)
Derived from the reference map by orthology, which does not show that the pathway is active here.
Class: Environmental Information Processing > Membrane transport

The phosphoenolpyruvate (PEP)-dependent phosphotransferase system (PTS) is a major mechanism used by bacteria for uptake of carbohydrates, particularly hexoses, hexitols, and disaccharides, where the source of energy is from PEP. The PTS consists of two general components, enzyme I (EI) and histidine phosphocarrier protein (HPr), and of membrane-bound sugar specific permeases (enzymes II). Each enzyme II (EII) complex consists of one or two hydrophobic integral membrane domains (domains C and D) and two hydrophilic domains (domains A and B). EII complexes may exist as distinct proteins or as a single multidomain protein. The PTS catalyzes the uptake of carbohydrates and their conversion into their respective phosphoesters during transport. There are four successive phosphoryl transfers in the PTS. Initial autophosphorylation of EI, using PEP as a substrate, is followed by transfer of the phosphoryl group from EI to HPr. EIIA catalyzes the self-phosphoryl transfer from HPr after which the phosphoryl group is transferred to histidine or cysteine residues of EIIB. The sugar is transported through the membrane-bound EIIC and is phosphorylated by the appropriate sugar-specific EIIB.

Interactions and regulation (reference wiring, genes placed by orthology)
* Key: -> activation, -| inhibition, => induced expression, =| repressed expression, --- binding, -+- dissociation, ..> indirect effect, -/- lost interaction, ... state change.
* ptsP -> ptsH (phosphorylation)
* ptsH -> ptsA; ptsC1/ptsC2; scrA (phosphorylation)
* ptsA is linked to D-Glucose 6-phosphate (relation type not given)
* ptsC1/ptsC2 is linked to N-Acetyl-D-glucosamine 6-phosphate (relation type not given)
* ptsA is linked to Maltose 6'-phosphate/D-Glucose 6-phosphate (relation type not given)
* scrA is linked to Sucrose 6-phosphate (relation type not given)
* ptsA is linked to Arbutin 6-phosphate/Salicin 6-phosphate/6-Phospho-beta-D-glucosyl-(1,4)-D-glucose (relation type not given)
* ptsA is linked to N-Acetylmuramic acid 6-phosphate (relation type not given)
* ptsA is linked to alpha,alpha'-Trehalose 6-phosphate (relation type not given)
* ptsH -> fruA (phosphorylation)
* D-Glucose is linked to ptsA (relation type not given)
* fruB is linked to beta-D-Fructose 1,6-bisphosphate (relation type not given)
* N-Acetyl-D-glucosamine is linked to ptsC1/ptsC2 (relation type not given)
* Maltose/D-Glucose is linked to ptsA (relation type not given)
* Sucrose is linked to scrA (relation type not given)
* Arbutin/Salicin/Cellobiose is linked to ptsA (relation type not given)
* alpha,alpha-Trehalose is linked to ptsA (relation type not given)
* N-Acetylmuramate is linked to ptsA (relation type not given)

Genes
* ptsP (SAVERM_6974): putative phosphoenolpyruvate-protein phosphotransferase [K08483; EC 2.7.3.9]
* ptsH (SAVERM_2418): putative phosphocarrier protein [K02784]
* ptsA (SAVERM_6975): putative phosphoenolpyruvate-dependent sugar phosphotransferase [K02777; EC 2.7.1.-]
* ptsC1 (SAVERM_5167): putative phosphotransferase system IIC component [K02804; EC 2.7.1.193]
* ptsC2 (SAVERM_5168): putative phosphotransferase system IIC component [K02804; EC 2.7.1.193]
* scrA (SAVERM_3925): putative PTS sucrose-specific enzyme IIBC component [K02810; EC 2.7.1.211]
* fruA (SAVERM_3688): putative fructose-specific permease [K02770; EC 2.7.1.202]
* fruB (SAVERM_3689): putative 1-phosphofructokinase [K00882; EC 2.7.1.56]

Compounds on the reference map, across all species
Pyruvate; D-Glucose; Ascorbate; Phosphoenolpyruvate; Sucrose; D-Glucose 6-phosphate; D-Fructose; D-Galactose; N-Acetyl-D-glucosamine; D-Mannose; Cellobiose; Maltose; Lactose; D-Mannose 6-phosphate; D-Glucosamine; D-Glucosamine 6-phosphate; D-Fructose 1,6-bisphosphate; N-Acetyl-D-glucosamine 6-phosphate; Mannitol; D-Mannitol 1-phosphate; alpha,alpha'-Trehalose 6-phosphate; Nitrogen; D-Sorbitol; alpha,alpha-Trehalose; D-Fructose 1-phosphate; Sorbitol 6-phosphate; D-Galactose 6-phosphate; N-Acetyl-D-galactosamine; Salicin; Sorbose; Chitobiose; Galactitol; D-Glucoside; D-Galactosamine; N-Acetylmuramate; Sorbose 1-phosphate; Maltose 6'-phosphate; 2-Amino-2-deoxy-D-gluconate; 6-Phospho-beta-D-glucosyl-(1,4)-D-glucose; Lactose 6'-phosphate; Arbutin; Arbutin 6-phosphate; Salicin 6-phosphate; Galactitol 1-phosphate; N-Acetyl-D-galactosamine 6-phosphate; D-Galactosamine 6-phosphate; 2-O-(alpha-D-Mannosyl)-D-glycerate; L-Ascorbate 6-phosphate; Fructoselysine; Fructoselysine 6-phosphate; Sucrose 6-phosphate; N-Acetylmuramic acid 6-phosphate; 2-O-(6-Phospho-alpha-mannosyl)-D-glycerate; D-Glucosaminate-6-phosphate; Glucoselysine; Glucoselysine-6-phosphate; N,N'-Diacetylchitobiose 6'-phosphate

Related pathways
* Fructose and mannose metabolism
